Disease: Charcot-Marie-Tooth disease axonal type 2L
Species: Mus musculus
Database: Rat Genome Database disease ontology annotations
Description: A Charcot-Marie-Tooth disease type 2 that has material basis in mutation in the HSPB8 gene.
Identifier: DOID:0110174
Synonyms: autosomal dominant Charcot-Marie-Tooth disease type 2L; axonal Charcot-Marie-Tooth disease, autosomal dominant, type 2L; axonal Charcot-Marie-Tooth neuropathy, type 2L; Charcot-Marie-Tooth disease, type 2L; CMT2L
Parent terms: is a Charcot-Marie-Tooth disease type 2; is a autosomal dominant disease
Evidence codes: ISO sequence orthology

Genes annotated directly (1):
- Hspb8 (heat shock protein family B (small) member 8): ISO from OMIM; ISO from ClinVar PMID:15122253
